# Lipid metabolism > lipid trafficking > endoplasmic reticulum-plastid lipid transfer

Organism: Zea mays
Source: MapMan bin assignment (PLAZA 5.0)

Lipid metabolism > lipid trafficking > endoplasmic reticulum-plastid lipid transfer > phospholipid transverse translocation (29):
LOC100193072, LOC100193152, LOC100273403, LOC100280401, LOC100282354, LOC100282688, LOC100283092, LOC100284477, LOC100304270, LOC100384483, LOC100501310, LOC103628328, LOC103629310, LOC103630019, LOC103631301, LOC103633369, LOC103638375, LOC103638467, LOC103641553, LOC103643332, LOC103643580, LOC103650024, Zm00001eb015510, Zm00001eb015520, Zm00001eb071960,
Zm00001eb315690, Zm00001eb319170, Zm00001eb420550, Zm00001eb431770

Lipid metabolism > lipid trafficking > endoplasmic reticulum-plastid lipid transfer > TGD lipid importer complex (4):
- LOC100275524 (Protein TRIGALACTOSYLDIACYLGLYCEROL 1 chloroplastic)
- LOC100280328 (uncharacterized LOC100280328)
- LOC100284791 (ABC-type transport system involved in resistance to organic solvents, periplasmic component)
- LOC100285575 (ABC-type transport system involved in resistance to organic solvents, periplasmic component)

Lipid metabolism > lipid trafficking > endoplasmic reticulum-plastid lipid transfer > lipid trafficking cofactor (TGD4) (1):
- LOC103649949 (protein TRIGALACTOSYLDIACYLGLYCEROL 4, chloroplastic)

Lipid metabolism > lipid trafficking > endoplasmic reticulum-plastid lipid transfer > lipid trafficking cofactor (TGD5) (2):
LOC100275072, LOC100216793

Lipid metabolism > lipid trafficking > endoplasmic reticulum-plastid lipid transfer > long-chain acyl-CoA synthetase (LACS9) (4):
- LOC100285568 (uncharacterized LOC100285568)
- LOC100304373 (uncharacterized LOC100304373)
- LOC103640823 (long chain acyl-CoA synthetase 9, chloroplastic)
- LOC103654554 (long chain acyl-CoA synthetase 9, chloroplastic)

Identifier: 5.8.2
Parent bin: Lipid metabolism > lipid trafficking
Child terms with annotated genes: Lipid metabolism > lipid trafficking > endoplasmic reticulum-plastid lipid transfer > phospholipid transverse translocation (29); Lipid metabolism > lipid trafficking > endoplasmic reticulum-plastid lipid transfer > TGD lipid importer complex (4); Lipid metabolism > lipid trafficking > endoplasmic reticulum-plastid lipid transfer > lipid trafficking cofactor (TGD4) (1); Lipid metabolism > lipid trafficking > endoplasmic reticulum-plastid lipid transfer > lipid trafficking cofactor (TGD5) (2); Lipid metabolism > lipid trafficking > endoplasmic reticulum-plastid lipid transfer > long-chain acyl-CoA synthetase (LACS9) (4)
